EMBL GEMs Dethiosulfovibrio peptidovorans DSM 11002: 4 hydroxyphenylacetate catabolism
Organism: Dethiosulfovibrio peptidovorans DSM 11002
4 reactions and 2 genes.
The model file names no subsystems; reactions are grouped by the subsystem or pathway that their identifiers have in BiGG, VMH, KEGG or MetaCyc, so a group may be only a fragment of its pathway.

- 5-Carboxymethyl-2-hydroxymuconate -> 5-Carboxy-2-oxohept-3-enedioate in the cytosol. 5 carboxymethyl 2 hydroxymuconate delta isomerase (EC 5.3.3.10), no gene assigned.
- H+ + 5-Carboxy-2-oxohept-3-enedioate -> CO2 + 2-Hydroxyhepta-2-4-dienedioate in the cytosol. 5 carboxy 2 oxohept 3 enedioate decarboxylation, encoded by WP_005660156.1.
- H+ + NADH + O2 + 4-Hydroxyphenylacetate -> H2O + NAD+ + 3-4-Dihydroxyphenylacetate in the cytosol. 4 hydroxyphenylacetate 3 monooxygenase nadh (EC 1.14.14.9), encoded by WP_005661016.1.
- O2 + 3-4-Dihydroxyphenylacetate -> H+ + 2-Hydroxy-5-carboxymethylmuconate-Semialdehyde in the cytosol. 3 4 dihydroxyphenylacetate 2 3 dioxygenase (EC 1.13.11.15), no gene assigned.

Genes: WP_005661016.1, WP_005660156.1